Organism: Cupriavidus taiwanensis LMG 19424. Proteins placed by automatic annotation (unreviewed entries).

Other members. Genes: mdoG (RALTA_B1134, B3RA12), mdoH (RALTA_B1135, B3RA13), RALTA_B1519 (B3RB39)

Pathway: osmoregulated periplasmic glucan (OPG) biosynthesis (glycan metabolism) in Cupriavidus taiwanensis LMG 19424.
